Minicystis-rosea (paromita98/RECONSTRUCTION-OF-GENOME-SCALE-METABOLIC-MODEL): L-carnitine degradation III
Organism: Minicystis rosea
4 reactions and 7 genes.

1. (S)-malate:NAD+ oxidoreductase (decarboxylating), EC 1.1.1.38
   NAD + L-Malate => CO2 + Pyruvate + NADH  (cytosol)
   Genes: NZ_CP016211_1_1560809_1559178 or NZ_CP016211_1_6827924_6826278

2. oxaloacetate carboxy-lyase (pyruvate-forming), EC 1.1.1.38
   H+ + Oxaloacetate => CO2 + Pyruvate  (cytosol)
   Genes: NZ_CP016211_1_12490814_12491818 or NZ_CP016211_1_1560809_1559178 or NZ_CP016211_1_6827924_6826278

3. Acetaldehyde:NADP+ oxidoreductase, EC 1.2.1.4
   H2O + NADP + Acetaldehyde => 2 H+ + NADPH + Acetate  (cytosol)
   Genes: NZ_CP016211_1_13020387_13018873 or NZ_CP016211_1_14442872_14441367 or NZ_CP016211_1_6728974_6727532

4. 6-Oxohexanoate:NADP oxidoreductase, EC 1.2.1.4
   H2O + NADP + 6-Oxohexanoate <=> 2 H+ + NADPH + Adipate  (cytosol)
   Genes: NZ_CP016211_1_13020387_13018873 or NZ_CP016211_1_14442872_14441367 or NZ_CP016211_1_6728941_6727532